Organism: Sequoiadendron giganteum
Source: MapMan bin assignment (PLAZA 5.0)

4-hydroxyphenylpyruvate dioxygenase (1):
SEGI_30126

Homogentisate phytyltransferase (1):
SEGI_01230

MPBQ-methyltransferase (1):
SEGI_23122

Cyclase (2):
SEGI_07805, SEGI_29042

Methyltransferase (1):
SEGI_24486

Phytol kinase (3):
SEGI_02860 SEGI_30576 SEGI_33984

Phytyl-phosphate kinase (1):
SEGI_05295

MapMan bin: Redox homeostasis > tocopherol biosynthesis
Identifier: 10.6
Parent bin: Redox homeostasis
Child terms with annotated genes: Redox homeostasis > tocopherol biosynthesis > 4-hydroxyphenylpyruvate dioxygenase (HPPD) (1); Redox homeostasis > tocopherol biosynthesis > homogentisate phytyltransferase (VTE2/HPT) (1); Redox homeostasis > tocopherol biosynthesis > MPBQ-methyltransferase (VTE3) (1); Redox homeostasis > tocopherol biosynthesis > tocopherol cyclase (VTE1/TC) (2); Redox homeostasis > tocopherol biosynthesis > gamma-tocopherol methyltransferase (VTE4/TMT) (1); Redox homeostasis > tocopherol biosynthesis > phytol kinase (VTE5) (3); Redox homeostasis > tocopherol biosynthesis > phytyl-phosphate kinase (VTE6) (1)
